Prephenate biosynthesis in Nostoc minutum NIES-26

Class: Metabolic intermediate biosynthesis. Proteins placed by automatic annotation (unreviewed entries).

Sub-pathway: prephenate from chorismate
Step 1 of 1: chorismate mutase (EC 5.4.99.5). Genes: A6770_24555 (A0A367QWI2)
  chorismate = prephenate [RHEA:13897]
